MapMan bin: Protein translocation > mitochondrion > inner mitochondrion membrane presequence-dependent insertion system > membrane insertase (Oxa1)
Species: Oropetium thomaeum
Database: MapMan bin assignment (PLAZA 5.0)
Identifier: 23.2.5.1
Parent bin: Protein translocation > mitochondrion > inner mitochondrion membrane presequence-dependent insertion system

Genes assigned to this bin (2):
- Ot_Chr1_g21652
- Ot_Chr4_g21365
